N-acetylmuramate degradation in Staphylococcus carnosus subsp. carnosus TM300

Class: Amino-sugar metabolism. Proteins placed by automatic annotation (unreviewed entries).

Member: N-acetylmuramic acid 6-phosphate etherase (EC 4.2.1.126). Genes: murQ (Sca_2139, B9DJX4)
  N-acetyl-D-muramate 6-phosphate + H2O = N-acetyl-D-glucosamine 6-phosphate + (R)-lactate [RHEA:26410]
